# Biotin metabolism - Paenibacillus mucilaginosus KNP414
KEGG pathway pms00780
Organism: Paenibacillus mucilaginosus KNP414 (Prokaryotes > Bacteria > Bacilli > Paenibacillus)
Genes are placed on KEGG's reference pathway by orthology. The organism may not use every step.
Class: Metabolism > Metabolism of cofactors and vitamins

Pimeloyl-ACP biosynthesis, BioC-BioH pathway, malonyl-ACP => pimeloyl-ACP (module M00572, complete in this genome):
1. Malonyl-[acyl-carrier protein] => Malonyl-[acp] methyl ester. S-Adenosyl-L-methionine + Malonyl-[acyl-carrier protein] <=> S-Adenosyl-L-homocysteine + Malonyl-[acp] methyl ester (R09543, EC 2.1.1.197). Catalysed by malonyl-CoA O-methyltransferase: KNP414_00577.
2. Malonyl-[acp] methyl ester => 3-Ketoglutaryl-[acp] methyl ester. Malonyl-[acp] methyl ester + Malonyl-[acyl-carrier protein] <=> 3-Ketoglutaryl-[acp] methyl ester + CO2 + Acyl-carrier protein (R10115, EC 2.3.1.179). Catalysed by 3-oxoacyl-[acyl-carrier-protein] synthase II: KNP414_04478, KNP414_05157, fabF (KNP414_05857), KNP414_04477.
3. 3-Ketoglutaryl-[acp] methyl ester => 3-Hydroxyglutaryl-[acp] methyl ester. 3-Ketoglutaryl-[acp] methyl ester + NADPH + H+ <=> 3-Hydroxyglutaryl-[acp] methyl ester + NADP+ (R10116, EC 1.1.1.100). Catalysed by 3-oxoacyl-[acyl-carrier protein] reductase: KNP414_01089, KNP414_01358, KNP414_01928, KNP414_03731, KNP414_06264, fabG (KNP414_05859), KNP414_04772, KNP414_05748, KNP414_04480, KNP414_06812, KNP414_04654, KNP414_03407, KNP414_05301.
4. 3-Hydroxyglutaryl-[acp] methyl ester => Enoylglutaryl-[acp] methyl ester. 3-Hydroxyglutaryl-[acp] methyl ester <=> Enoylglutaryl-[acp] methyl ester + H2O (R10117, EC 4.2.1.59). Catalysed by 3-hydroxyacyl-[acyl-carrier-protein] dehydratase: fabZ (KNP414_00080), KNP414_04491.
5. Enoylglutaryl-[acp] methyl ester => Glutaryl-[acp] methyl ester. Enoylglutaryl-[acp] methyl ester + NADPH + H+ <=> Glutaryl-[acp] methyl ester + NADP+ (R10118, EC 1.3.1.10). Catalysed by enoyl-[acyl-carrier protein] reductase I: fabI (KNP414_00551).
6. Glutaryl-[acp] methyl ester => 3-Ketopimeloyl-[acp] methyl ester. Glutaryl-[acp] methyl ester + Malonyl-[acyl-carrier protein] <=> 3-Ketopimeloyl-[acp] methyl ester + CO2 + Acyl-carrier protein (R10119, EC 2.3.1.179). Catalysed by 3-oxoacyl-[acyl-carrier-protein] synthase II: KNP414_04478, KNP414_05157, fabF, KNP414_04477.
7. 3-Ketopimeloyl-[acp] methyl ester => 3-Hydroxypimeloyl-[acp] methyl ester. 3-Ketopimeloyl-[acp] methyl ester + NADPH + H+ <=> 3-Hydroxypimeloyl-[acp] methyl ester + NADP+ (R10120, EC 1.1.1.100). Catalysed by 3-oxoacyl-[acyl-carrier protein] reductase: KNP414_01089, KNP414_01358, KNP414_01928, KNP414_03731, KNP414_06264, fabG, KNP414_04772, KNP414_05748, KNP414_04480, KNP414_06812, KNP414_04654, KNP414_03407, KNP414_05301.
8. 3-Hydroxypimeloyl-[acp] methyl ester => Enoylpimeloyl-[acp] methyl ester. 3-Hydroxypimeloyl-[acp] methyl ester <=> Enoylpimeloyl-[acp] methyl ester + H2O (R10121, EC 4.2.1.59). Catalysed by 3-hydroxyacyl-[acyl-carrier-protein] dehydratase: fabZ, KNP414_04491.
9. Enoylpimeloyl-[acp] methyl ester => Pimeloyl-[acyl-carrier protein] methyl ester. Enoylpimeloyl-[acp] methyl ester + NADPH + H+ <=> Pimeloyl-[acyl-carrier protein] methyl ester + NADP+ (R10122, EC 1.3.1.10). Catalysed by enoyl-[acyl-carrier protein] reductase I: fabI.
10. Pimeloyl-[acyl-carrier protein] methyl ester => Pimeloyl-[acyl-carrier protein]. Pimeloyl-[acyl-carrier protein] methyl ester + H2O <=> Pimeloyl-[acyl-carrier protein] + Methanol (R09725, EC 3.1.1.85). Catalysed by pimeloyl-[acyl-carrier protein] methyl ester esterase: KNP414_00576.

Biotin biosynthesis, pimeloyl-ACP/CoA => biotin (module M00123, complete in this genome):
1. Pimeloyl-[acyl-carrier protein] => 8-Amino-7-oxononanoate. Pimeloyl-[acyl-carrier protein] + L-Alanine <=> 8-Amino-7-oxononanoate + Acyl-carrier protein + CO2 (R10124, EC 2.3.1.47). Catalysed by 8-amino-7-oxononanoate synthase: KNP414_00575.
2. New starting compound: Pimeloyl-CoA => 8-Amino-7-oxononanoate. Pimeloyl-CoA + L-Alanine <=> 8-Amino-7-oxononanoate + CoA + CO2 (R03210, EC 2.3.1.47). Catalysed by 8-amino-7-oxononanoate synthase: KNP414_00575.
3. 8-Amino-7-oxononanoate => 7,8-Diaminononanoate. S-Adenosyl-L-methionine + 8-Amino-7-oxononanoate <=> S-Adenosyl-4-methylthio-2-oxobutanoate + 7,8-Diaminononanoate (R03231, EC 2.6.1.62). Catalysed by adenosylmethionine---8-amino-7-oxononanoate aminotransferase: KNP414_00521.
4. 7,8-Diaminononanoate => Dethiobiotin. ATP + 7,8-Diaminononanoate + CO2 <=> ADP + Orthophosphate + Dethiobiotin (R03182, EC 6.3.3.3). Catalysed by dethiobiotin synthetase: KNP414_00573.
5. Dethiobiotin => Biotin. Dethiobiotin + Sulfur donor + 2 S-Adenosyl-L-methionine + 2 e- + 2 H+ <=> Biotin + 2 L-Methionine + 2 5'-Deoxyadenosine (R01078, EC 2.8.1.6). Catalysed by biotin synthase: bioB (KNP414_00574).

Further reactions:
  8-Amino-7-(carboxyamino)nonanoate => Dethiobiotin. 8-Amino-7-(carboxyamino)nonanoate + ATP <=> Dethiobiotin + ADP + Orthophosphate (R12934, EC 6.3.3.3). Catalysed by dethiobiotin synthetase: KNP414_00573.
  Biotin => Biotinyl-5'-AMP. ATP + Biotin <=> Diphosphate + Biotinyl-5'-AMP (R01074, EC 6.3.4.15). Catalysed by BirA family transcriptional regulator, biotin operon repressor / biotin---[acetyl-CoA-carboxylase] ligase: KNP414_02821.
  Biotinyl-5'-AMP => Holo-[carboxylase]. Biotinyl-5'-AMP + Apo-[carboxylase] <=> AMP + Holo-[carboxylase] (R05145, EC 6.3.4.15). Catalysed by BirA family transcriptional regulator, biotin operon repressor / biotin---[acetyl-CoA-carboxylase] ligase: KNP414_02821.

Modules complete in this genome:
  Biotin biosynthesis, pimeloyl-ACP/CoA => biotin (M00123)
  Pimeloyl-ACP biosynthesis, BioC-BioH pathway, malonyl-ACP => pimeloyl-ACP (M00572)
